Protein modification > phosphorylation > CAMK protein kinase superfamily > SNF1-related SnRK1 kinase complex > regulatory subunit beta
Chara braunii, MapMan bin assignment (PLAZA 5.0)

Identifier: 18.4.5.1.2
Parent bin: Protein modification > phosphorylation > CAMK protein kinase superfamily > SNF1-related SnRK1 kinase complex

Genes assigned to this bin (1):
- CBR_g4892
